Organism: Salix purpurea
Source: PlantRegMap
Method: promoter motif matches that lie in conserved elements or pass the FunTFBS conservation filter

Targets with a functional binding site (FunTFBS) (6):
SapurV1A.0032s0180, SapurV1A.0119s0250, SapurV1A.0136s0190, SapurV1A.0321s0320, SapurV1A.0484s0120, SapurV1A.2868s0030

Targets with a motif in a conserved element (25):
SapurV1A.0135s0010, SapurV1A.0420s0330, SapurV1A.0862s0210, SapurV1A.2356s0040, SapurV1A.1529s0070, SapurV1A.0128s0480, SapurV1A.0705s0150, SapurV1A.0196s0420, SapurV1A.3740s0010, SapurV1A.0228s0120, SapurV1A.0034s0310, SapurV1A.2542s0030, SapurV1A.1720s0040, SapurV1A.0106s0120, SapurV1A.0489s0010, SapurV1A.0593s0060, SapurV1A.0870s0140, SapurV1A.0268s0080, SapurV1A.1959s0020, SapurV1A.0158s0300, SapurV1A.1387s0040, SapurV1A.0214s0350, SapurV1A.0071s0670, SapurV1A.0194s0010, SapurV1A.0853s0010

Regulon: SapurV1A.0323s0160 targets
